A KEGG organism pathway
Organism: Ureibacillus thermophilus (Prokaryotes > Bacteria > Bacilli > Ureibacillus)
Derived from the reference map by orthology, which does not show that the pathway is active here.

Genes
  DKZ56_05335: undecaprenyl/decaprenyl-phosphate alpha-N-acetylglucosaminyl 1-phosphate transferase [K02851; EC 2.7.8.33, 2.7.8.35]

Name of this pathway: O-Antigen repeat unit biosynthesis - Ureibacillus thermophilus
KEGG pathway uth00542
Class: Metabolism > Glycan biosynthesis and metabolism
